Organism: Pichia membranifaciens. Proteins placed by automatic annotation (unreviewed entries).

Member: dolichyl-phosphate-mannose--protein mannosyltransferase (EC 2.4.1.109). Genes: PMKS-001319 (A0A1Q2YED5), PMKS-001999 (A0A1Q2YG83), PMKS-002317 (A0A1Q2YGZ3), PMKS-003989 (A0A1Q2YLQ1)
  a di-trans,poly-cis-dolichyl beta-D-mannosyl phosphate + L-seryl-[protein] = 3-O-(alpha-D-mannosyl)-L-seryl-[protein] + a di-trans,poly-cis-dolichyl phosphate + H(+) [RHEA:17377]
  a di-trans,poly-cis-dolichyl beta-D-mannosyl phosphate + L-threonyl-[protein] = 3-O-(alpha-D-mannosyl)-L-threonyl-[protein] + a di-trans,poly-cis-dolichyl phosphate + H(+) [RHEA:53396]
Member: dolichyl-phosphate beta-D-mannosyltransferase (EC 2.4.1.83). Genes: PMKS-000450 (A0A1Q2YBT6)
  a di-trans,poly-cis-dolichyl phosphate + GDP-alpha-D-mannose = a di-trans,poly-cis-dolichyl beta-D-mannosyl phosphate + GDP [RHEA:21184]
Member: dolichyl-diphosphooligosaccharide--protein glycotransferase (EC 2.4.99.18). Genes: PMKS-000156 (A0A1Q2YB14)
  a di-trans,poly-cis-dolichyl diphosphooligosaccharide + L-asparaginyl-[protein] = N(4)-(oligosaccharide-(1->4)-N-acetyl-beta-D-glucosaminyl-(1->4)-N-acetyl-beta-D-glucosaminyl)-L-asparaginyl-[protein] + a di-trans,poly-cis-dolichyl diphosphate + H(+) [RHEA:22980]
Member: GDP-Man:Man2GlcNAc2-PP-dolichol alpha-1,6-mannosyltransferase (EC 2.4.1.257); GDP-Man:Man1GlcNAc2-PP-dolichol alpha-1,3-mannosyltransferase (EC 2.4.1.132). Genes: PMKS-003570 (A0A1Q2YKK9)
  an alpha-D-Man-(1->3)-beta-D-Man-(1->4)-beta-D-GlcNAc-(1->4)-alpha-D-GlcNAc-diphospho-di-trans,poly-cis-dolichol + GDP-alpha-D-mannose = an alpha-D-Man-(1->3)-[alpha-D-Man-(1->6)]-beta-D-Man-(1->4)-beta-D-GlcNAc-(1->4)-alpha-D-GlcNAc-diphospho-di-trans,poly-cis-dolichol + GDP + H(+) [RHEA:29519]
  a beta-D-Man-(1->4)-beta-D-GlcNAc-(1->4)-alpha-D-GlcNAc-diphospho-di-trans,poly-cis-dolichol + GDP-alpha-D-mannose = an alpha-D-Man-(1->3)-beta-D-Man-(1->4)-beta-D-GlcNAc-(1->4)-alpha-D-GlcNAc-diphospho-di-trans,poly-cis-dolichol + GDP + H(+) [RHEA:29515]
Member: GDP-Man:Man3GlcNAc2-PP-dolichol alpha-1,2-mannosyltransferase (EC 2.4.1.131). Genes: PMKS-000831 (A0A1Q2YCR7)
  an alpha-D-Man-(1->3)-[alpha-D-Man-(1->6)]-beta-D-Man-(1->4)-beta-D-GlcNAc-(1->4)-alpha-D-GlcNAc-diphospho-di-trans,poly-cis-dolichol + 2 GDP-alpha-D-mannose = an alpha-D-Man-(1->2)-alpha-D-Man-(1->2)-alpha-D-Man-(1->3)-[alpha-D-Man-(1->6)]-beta-D-Man-(1->4)-beta-D-GlcNAc-(1->4)-alpha-D-GlcNAc-diphospho-di-trans,poly-cis-dolichol + 2 GDP + 2 H(+) [RHEA:29523]
Member: dolichyl-P-Man:Man7GlcNAc2-PP-dolichol alpha-1,6-mannosyltransferase (EC 2.4.1.260). Genes: PMKS-001990 (A0A1Q2YG51)
  an alpha-D-Man-(1->2)-alpha-D-Man-(1->2)-alpha-D-Man-(1->3)-[alpha-D-Man-(1->2)-alpha-D-Man-(1->3)-alpha-D-Man-(1->6)]-beta-D-Man-(1->4)-beta-D-GlcNAc-(1->4)-alpha-D-GlcNAc-diphospho-di-trans,poly-cis-dolichol + a di-trans,poly-cis-dolichyl beta-D-mannosyl phosphate = an alpha-D-Man-(1->2)-alpha-D-Man-(1->2)-alpha-D-Man-(1->3)-[alpha-D-Man-(1->2)-alpha-D-Man-(1->3)-[alpha-D-Man-(1->6)]-alpha-D-Man-(1->6)]-beta-D-Man-(1->4)-beta-D-GlcNAc-(1->4)-alpha-D-GlcNAc-diphospho-di-trans,poly-cis-dolichol + a di-trans,poly-cis-dolichyl phosphate + H(+) [RHEA:29535]
Member: dolichyl-P-Glc:Glc2Man9GlcNAc2-PP-dolichol alpha-1,2-glucosyltransferase (EC 2.4.1.256). Genes: PMKS-000974 (A0A1Q2YD54)
  an alpha-D-Glc-(1->3)-alpha-D-Glc-(1->3)-alpha-D-Man-(1->2)-alpha-D-Man-(1->2)-alpha-D-Man-(1->3)-[alpha-D-Man-(1->2)-alpha-D-Man-(1->3)-[alpha-D-Man-(1->2)-alpha-D-Man-(1->6)]-alpha-D-Man-(1->6)]-beta-D-Man-(1->4)-beta-D-GlcNAc-(1->4)-alpha-D-GlcNAc-diphospho-di-trans,poly-cis-dolichol + a di-trans,poly-cis-dolichyl beta-D-glucosyl phosphate = a alpha-D-Glc-(1->2)-alpha-D-Glc-(1->3)-alpha-D-Glc-(1->3)-alpha-D-Man-(1->2)-alpha-D-Man-(1->2)-alpha-D-Man-(1->3)-[alpha-D-Man-(1->2)-alpha-D-Man-(1->3)-[alpha-D-Man-(1->2)-alpha-D-Man-(1->6)]-alpha-D-Man-(1->6)]-beta-D-Man-(1->4)-beta-D-GlcNAc-(1->4)-alpha-D-GlcNAc-diphospho-di-trans,poly-cis-dolichol + a di-trans,poly-cis-dolichyl phosphate + H(+) [RHEA:29543]
Member: ditrans,polycis-polyprenyl diphosphate synthase [(2E,6E)-farnesyl diphosphate specific] (EC 2.5.1.87). Genes: PMKS-000956 (A0A1Q2YDA6)
  n isopentenyl diphosphate + (2E,6E)-farnesyl diphosphate = a di-trans,poly-cis-polyprenyl diphosphate + n diphosphate [RHEA:53008]
Member: dolichyl-phosphate-mannose--protein mannosyltransferase (EC 2.4.1.109). Genes: PMKS-000685 (A0A1Q2YCJ0)
  a di-trans,poly-cis-dolichyl beta-D-mannosyl phosphate + L-threonyl-[protein] = 3-O-(alpha-D-mannosyl)-L-threonyl-[protein] + a di-trans,poly-cis-dolichyl phosphate + H(+) [RHEA:53396]
  a di-trans,poly-cis-dolichyl beta-D-mannosyl phosphate + L-seryl-[protein] = 3-O-(alpha-D-mannosyl)-L-seryl-[protein] + a di-trans,poly-cis-dolichyl phosphate + H(+) [RHEA:17377]
Other members. Genes: PMKS-000213 (A0A1Q2YB38), PMKS-000206 (A0A1Q2YB41), PMKS-000576 (A0A1Q2YC58), PMKS-001827 (A0A1Q2YFK8), PMKS-002137 (A0A1Q2YH00), PMKS-003124 (A0A1Q2YJS2)

Pathway: protein glycosylation (protein modification) in Pichia membranifaciens.
